One subsystem of Path2Models BMID000000141591, a genome-scale metabolic model of Rickettsia montanensis (strain OSU 85-930): 6 reactions and 8 genes.
The model assigns no subsystems; reactions are grouped by the KEGG pathway of their KEGG reaction, so a group may be only a fragment of its pathway. Arrows are two-way because the pipeline did not curate directions.

- H(+) + H(+) + pyruvate + Thiamine diphosphate ⇌ CO(2) + 2-Hydroxyethyl-ThPP in the intracellular. pyruvate:thiamin diphosphate acetaldehydetransferase (decarboxylating) (EC 1.2.4.1, 2.2.1.6, 4.1.1.1), encoded by MCI_05940 or MCI_05945 or MCI_00630 or MCI_00970 or MCI_03450.
- H(+) + [Dihydrolipoyllysine-residue acetyltransferase] S-acetyldihydrolipoyllysine + Thiamine diphosphate ⇌ 2-Hydroxyethyl-ThPP + Enzyme N6-(lipoyl)lysine in the intracellular. R03270 (EC 1.2.4.1), encoded by MCI_05940 or MCI_05945 or MCI_00630 or MCI_00970 or MCI_03450.
- H(+) + NADH(2-) + Enzyme N6-(lipoyl)lysine ⇌ dihydrolipoylprotein + NAD(+) in the intracellular. enzyme N6-(dihydrolipoyl)lysine:NAD+ oxidoreductase (EC 1.8.1.4), encoded by MCI_00970 or MCI_03450 or MCI_05370 or MCI_05375 or MCI_00630 or MCI_05940 or MCI_05945.
- dihydrolipoylprotein + acetyl-CoA(4-) ⇌ CoA + [Dihydrolipoyllysine-residue acetyltransferase] S-acetyldihydrolipoyllysine in the intracellular. acetyl-CoA:enzyme N6-(dihydrolipoyl)lysine S-acetyltransferase (EC 2.3.1.12), encoded by MCI_00630 or MCI_00970 or MCI_03450 or MCI_05940 or MCI_05945.
- H(+) + CO(2) + reduced ferredoxin + acetyl-CoA(4-) ⇌ CoA + oxidized ferredoxin + pyruvate in the intracellular. pyruvate:ferredoxin 2-oxidoreductase (CoA-acetylating) (EC 1.2.7.-, 1.2.7.1), encoded by MCI_00630 or MCI_00970 or MCI_03450 or MCI_05940 or MCI_05945.
- pyruvate + ATP ⇌ H(+) + ADP + phosphoenolpyruvate in the intracellular. ATP:pyruvate 2-O-phosphotransferase (EC 2.7.1.40), encoded by MCI_04610.

Genes: MCI_05940, MCI_05945, MCI_00630, MCI_00970, MCI_03450, MCI_05370, MCI_05375, MCI_04610

Subsystem: Glycolysis / Gluconeogenesis